Organism: Homo sapiens

Components:
- CDK18 (Cyclin-dependent kinase 18, UniProt Q07002)
- TTC29 (Tetratricopeptide repeat protein 29, UniProt Q8NA56)
- CDK15 (Cyclin-dependent kinase 15, UniProt Q96Q40)

hu.MAP: huMAP3_04202.1
Evidence: machine learning method evidence used in automatic assertion (ECO:0008004)

Complex: Predicted complex CDK15-CDK18-TTC29
Complex Portal accession: CPX-21747